MapMan bin: Cell cycle organisation > DNA replication > initiation > auxiliary factor (CDC45)
Species: Trifolium pratense
Database: MapMan bin assignment (PLAZA 5.0)
Identifier: 13.2.2.1
Parent bin: Cell cycle organisation > DNA replication > initiation

Genes assigned to this bin (1):
- TPR.G6418
